Organism: Nocardioides panaciterrulae. Proteins placed by automatic annotation (unreviewed entries).

Other members. Genes: BJZ21_003591 (A0A7Y9JCK4)

Pathway: acetoin degradation (ketone degradation) in Nocardioides panaciterrulae.
